# Carbon fixation pathways in prokaryotes - Oscillatoria nigro-viridis
KEGG pathway oni00720
Organism: Oscillatoria nigro-viridis (Prokaryotes > Bacteria > Cyanobacteriota > Phormidium)
Projected from a reference pathway through KEGG orthologs, so not all of it need apply to this organism.
Class: Metabolism > Energy metabolism

## Reductive citrate cycle (Arnon-Buchanan cycle) (module M00173, partly present)
1. Acetyl-CoA => Pyruvate. 2 Reduced ferredoxin + Acetyl-CoA + CO2 + 2 H+ <=> 2 Oxidized ferredoxin + Pyruvate + CoA (R01196, EC 1.2.7.1). Catalysed by pyruvate-ferredoxin/flavodoxin oxidoreductase: Osc7112_1447. Alternatively: Pyruvate + CoA + Oxidized flavodoxin <=> Acetyl-CoA + CO2 + Reduced flavodoxin (R10866, EC 1.2.8.1). Catalysed by pyruvate-ferredoxin/flavodoxin oxidoreductase: Osc7112_1447.
2. Pyruvate => Phosphoenolpyruvate. ATP + Pyruvate + H2O <=> AMP + Phosphoenolpyruvate + Orthophosphate (R00199, EC 2.7.9.2). Catalysed by pyruvate, water dikinase: Osc7112_2488, Osc7112_4473, Osc7112_5653.
3. Phosphoenolpyruvate => Oxaloacetate. Orthophosphate + Oxaloacetate <=> H2O + Phosphoenolpyruvate + CO2 (R00345, EC 4.1.1.31). Catalysed by phosphoenolpyruvate carboxylase: Osc7112_0330.
4. Oxaloacetate => (S)-Malate. (S)-Malate + NAD+ <=> Oxaloacetate + NADH + H+ (R00342, EC 1.1.1.37). Catalysed by malate dehydrogenase: Osc7112_4586.
5. (S)-Malate <=> Fumarate. Reaction R01082. No gene is listed for this step.
6. Fumarate <=> Succinate. Quinone + Succinate <=> Hydroquinone + Fumarate (R02164, EC 1.3.5.1). Catalysed by succinate dehydrogenase flavoprotein subunit: Osc7112_0753; succinate dehydrogenase iron-sulfur subunit: Osc7112_3332; succinate dehydrogenase cytochrome b subunit: Osc7112_2223.
7. Succinate => Succinyl-CoA. ATP + Succinate + CoA <=> ADP + Orthophosphate + Succinyl-CoA (R00405, EC 6.2.1.5). Catalysed by succinyl-CoA synthetase alpha subunit: Osc7112_3680; succinyl-CoA synthetase beta subunit: Osc7112_3679.
8. Succinyl-CoA => 2-Oxoglutarate. Reaction R01197. No gene is listed for this step.
9. 2-Oxoglutarate => Isocitrate. Isocitrate + NADP+ <=> 2-Oxoglutarate + CO2 + NADPH + H+ (R00267, EC 1.1.1.42). Catalysed by isocitrate dehydrogenase: Osc7112_4387.
10. Isocitrate => cis-Aconitate. Isocitrate <=> cis-Aconitate + H2O (R01900, EC 4.2.1.3). Catalysed by aconitate hydratase 2 / 2-methylisocitrate dehydratase: Osc7112_4591.
11. cis-Aconitate => Citrate. Citrate <=> cis-Aconitate + H2O (R01325, EC 4.2.1.3). Catalysed by aconitate hydratase 2 / 2-methylisocitrate dehydratase: Osc7112_4591.
12. Citrate => (3S)-Citryl-CoA. Reaction R01322. No gene is listed for this step.
13. (3S)-Citryl-CoA => Oxaloacetate + Acetyl-CoA. Reaction R00354. No gene is listed for this step.

## Further reactions
* Acetyl-CoA => Malonyl-CoA. ATP + Acetyl-CoA + HCO3- <=> ADP + Orthophosphate + Malonyl-CoA (R00742, EC 6.4.1.2). Catalysed by acetyl-CoA carboxylase, biotin carboxylase subunit: Osc7112_3323; acetyl-CoA carboxylase carboxyl transferase subunit alpha: Osc7112_0946; acetyl-CoA carboxylase carboxyl transferase subunit beta: Osc7112_4838; acetyl-CoA carboxylase biotin carboxyl carrier protein: Osc7112_1364.
* 10-Formyltetrahydrofolate => 5,10-Methenyltetrahydrofolate. 5,10-Methenyltetrahydrofolate + H2O <=> 10-Formyltetrahydrofolate + H+ (R01655, EC 3.5.4.9). Catalysed by methylenetetrahydrofolate dehydrogenase (NADP+) / methenyltetrahydrofolate cyclohydrolase: Osc7112_5298.
* 5,10-Methenyltetrahydrofolate => 5,10-Methylenetetrahydrofolate. 5,10-Methylenetetrahydrofolate + NADP+ <=> 5,10-Methenyltetrahydrofolate + NADPH (R01220, EC 1.5.1.5). Catalysed by methylenetetrahydrofolate dehydrogenase (NADP+) / methenyltetrahydrofolate cyclohydrolase: Osc7112_5298.
* 5,10-Methylenetetrahydrofolate => 5-Methyltetrahydrofolate. 5-Methyltetrahydrofolate + NAD+ <=> 5,10-Methylenetetrahydrofolate + NADH + H+ (R07168, EC 1.5.1.54). Catalysed by methylenetetrahydrofolate reductase (NADH): Osc7112_3663.
* Acetyl phosphate <=> Acetate. ATP + Acetate <=> ADP + Acetyl phosphate (R00315, EC 2.7.2.1). Catalysed by acetate kinase: Osc7112_5078.
* Acetate => Acetyl-CoA. ATP + Acetate + CoA <=> AMP + Diphosphate + Acetyl-CoA (R00235, EC 6.2.1.1). Catalysed by acetyl-CoA synthetase: Osc7112_1642.
